A KEGG organism pathway
Organism: Echinops telfairi (small Madagascar hedgehog) (Eukaryotes > Animals > Mammals > other Eutheria)
Genes are placed on KEGG's reference pathway by orthology. The organism may not use every step.

Reaction sequence 1 (genes listed for only part of it)
1. L-Aspartate => Iminoaspartate. L-Aspartate + NAD+ <=> Iminoaspartate + NADH + H+ (R07410, EC 1.4.1.21). Catalysed by aspartate dehydrogenase: ASPDH (101664264). Alternatively: L-Aspartate + NADP+ <=> Iminoaspartate + NADPH + H+ (R07407, EC 1.4.1.21). Catalysed by aspartate dehydrogenase: ASPDH.
2. Iminoaspartate => Quinolinate. Reaction R04292. No gene is listed for this step.
3. Quinolinate => Nicotinate D-ribonucleotide. Nicotinate D-ribonucleotide + Diphosphate + CO2 <=> Quinolinate + 5-Phospho-alpha-D-ribose 1-diphosphate (R03348, EC 2.4.2.19). Catalysed by nicotinate-nucleotide pyrophosphorylase (carboxylating): QPRT (101638691).
4. Nicotinate D-ribonucleotide <=> Deamino-NAD+. ATP + Nicotinate D-ribonucleotide <=> Diphosphate + Deamino-NAD+ (R03005, EC 2.7.7.1, 2.7.7.18). Catalysed by nicotinamide mononucleotide adenylyltransferase: NMNAT3 (101640611), NMNAT1 (101643081), NMNAT2 (101660784).
5. Deamino-NAD+ => NAD+. ATP + Deamino-NAD+ + L-Glutamine + H2O <=> AMP + Diphosphate + NAD+ + L-Glutamate (R00257, EC 6.3.5.1). Catalysed by NAD+ synthase (glutamine-hydrolysing): NADSYN1 (101659052).

Further reactions
* Nicotinate D-ribonucleotide <=> Nicotinate. Nicotinate D-ribonucleotide + Diphosphate + ADP + Orthophosphate <=> Nicotinate + 5-Phospho-alpha-D-ribose 1-diphosphate + ATP + H2O + H+ (R01724, EC 6.3.4.21). Catalysed by nicotinate phosphoribosyltransferase: NAPRT (101660408).
* Nicotinate D-ribonucleotide => Nicotinate D-ribonucleoside. Nicotinate D-ribonucleotide + H2O <=> Nicotinate D-ribonucleoside + Orthophosphate (R03346, EC 3.1.3.5). Catalysed by 5'-nucleotidase: NT5DC4 (101638080), NT5M (101647667), NT5C1A (101647849), NT5C1B (101650578), NT5C2 (101651037).
* Nicotinate D-ribonucleoside <=> Nicotinate. Nicotinate D-ribonucleoside + Orthophosphate <=> Nicotinate + alpha-D-Ribose 1-phosphate + H+ (R02295, EC 2.4.2.1). Catalysed by purine-nucleoside phosphorylase: 101639487, PNP (101640746).
* Nicotinate D-ribonucleoside => Nicotinate D-ribonucleotide. Nicotinate D-ribonucleotide + ADP <=> Nicotinate D-ribonucleoside + ATP (R03347, EC 2.7.1.173). Catalysed by nicotinamide/nicotinate riboside kinase: NMRK1 (101643866), NMRK2 (101656232).
* Deamino-NAD+ => Nicotinate D-ribonucleotide. Deamino-NAD+ + H2O <=> AMP + Nicotinate D-ribonucleotide (R03004, EC 3.6.1.22, 3.6.1.9). Catalysed by ectonucleotide pyrophosphatase/phosphodiesterase family member 1/3: ENPP3 (101661081), ENPP1 (101661396); NAD+ diphosphatase: NUDT13 (101641814), NUDT12 (101660244).
* NAD+ => Nicotinamide. NAD+ + H2O <=> Nicotinamide + ADP-ribose (R00102, EC 3.2.2.5, 3.2.2.6). Catalysed by ADP-ribosyl cyclase 1: CD38 (101650242); ADP-ribosyl cyclase 2: 101649299, 101649935; ADP-ribosyltransferase 2 / NAD+ glycohydrolase: 123522055; NAD(+) hydrolase SARM1: SARM1 (101655555).
* Nicotinamide => 1-Methylnicotinamide. S-Adenosyl-L-methionine + Nicotinamide + H+ <=> S-Adenosyl-L-homocysteine + 1-Methylnicotinamide (R01269, EC 2.1.1.1). Catalysed by nicotinamide N-methyltransferase: 101646032.
* 1-Methylnicotinamide => N1-Methyl-4-pyridone-5-carboxamide. 1-Methylnicotinamide + Oxygen + H2O <=> N1-Methyl-4-pyridone-5-carboxamide + Hydrogen peroxide + H+ (R04085, EC 1.2.3.1). Catalysed by aldehyde oxidase: 101661389, AOX1 (101662325), 101662647, 101662968.
* 1-Methylnicotinamide => N1-Methyl-2-pyridone-5-carboxamide. 1-Methylnicotinamide + Oxygen + H2O <=> N1-Methyl-2-pyridone-5-carboxamide + Hydrogen peroxide + H+ (R08408, EC 1.2.3.1). Catalysed by aldehyde oxidase: 101661389, AOX1, 101662647, 101662968.
* NAD+ => Nicotinamide D-ribonucleotide. NAD+ + H2O <=> AMP + Nicotinamide D-ribonucleotide (R00103, EC 3.6.1.22, 3.6.1.9). Catalysed by ectonucleotide pyrophosphatase/phosphodiesterase family member 1/3: ENPP3, ENPP1; NAD+ diphosphatase: NUDT13, NUDT12.
* Nicotinamide D-ribonucleotide <=> NAD+. ATP + Nicotinamide D-ribonucleotide <=> Diphosphate + NAD+ (R00137, EC 2.7.7.1, 2.7.7.18). Catalysed by nicotinamide mononucleotide adenylyltransferase: NMNAT3, NMNAT1, NMNAT2.
* NAD+ => NADP+. ATP + NAD+ <=> ADP + NADP+ (R00104, EC 2.7.1.23). Catalysed by NAD+ kinase: NADK2 (101662193), NADK (101663209).
* NADP+ => Nicotinamide. NADP+ + Nicotinate <=> Nicotinamide + Nicotinic acid adenine dinucleotide phosphate (R00119, EC 2.4.99.20). Catalysed by ADP-ribosyl cyclase 1: CD38; ADP-ribosyl cyclase 2: 101649299, 101649935.
* NAD+ => Nicotinamide. NAD+ + Histone N6-acetyl-L-lysine + H2O <=> Nicotinamide + Histone-L-lysine + O-Acetyl-ADP-ribose + H+ (R10633, EC 2.3.1.286). Catalysed by NAD-dependent protein deacetylase sirtuin 1: SIRT1 (101655735); NAD-dependent protein deacetylase sirtuin 2: SIRT2 (101648221); NAD-dependent protein deacetylase sirtuin 3: SIRT3 (101642648); NAD-dependent protein deacetylase/lipoamidase sirtuin 4: SIRT4 (101654002); NAD-dependent protein deacetylase sirtuin 5: SIRT5 (101653516); NAD-dependent protein deacetylase sirtuin 6: SIRT6 (101643447); NAD-dependent protein deacetylase sirtuin 7: SIRT7 (101661952).
* NAD+ => Nicotinamide. NAD+ + Protein N6-acetyl-L-lysine + H2O <=> Nicotinamide + Protein lysine + O-Acetyl-ADP-ribose + H+ (R10634, EC 2.3.1.286). Catalysed by NAD-dependent protein deacetylase sirtuin 1: SIRT1; NAD-dependent protein deacetylase sirtuin 2: SIRT2; NAD-dependent protein deacetylase sirtuin 3: SIRT3; NAD-dependent protein deacetylase/lipoamidase sirtuin 4: SIRT4; NAD-dependent protein deacetylase sirtuin 5: SIRT5; NAD-dependent protein deacetylase sirtuin 6: SIRT6; NAD-dependent protein deacetylase sirtuin 7: SIRT7.
* NAD+ <=> NADP+. NADPH + NAD+ + H+ <=> NADP+ + NADH + H+ (R13176, EC 7.1.1.1). Catalysed by proton-translocating NAD(P)+ transhydrogenase: NNT (101657400).
* Nicotinamide D-ribonucleotide <=> Nicotinamide. Nicotinamide D-ribonucleotide + Diphosphate <=> Nicotinamide + 5-Phospho-alpha-D-ribose 1-diphosphate (R01271, EC 2.4.2.12). Catalysed by nicotinamide phosphoribosyltransferase: NAMPT (101661399).
* Nicotinamide D-ribonucleotide => Nicotinamide-beta-riboside. Nicotinamide D-ribonucleotide + H2O <=> Nicotinamide-beta-riboside + Orthophosphate (R02323, EC 3.1.3.5). Catalysed by 5'-nucleotidase: NT5DC4, NT5M, NT5C1A, NT5C1B, NT5C2.
* Nicotinamide-beta-riboside <=> Nicotinamide. Nicotinamide-beta-riboside + Orthophosphate <=> Nicotinamide + alpha-D-Ribose 1-phosphate (R02294, EC 2.4.2.1). Catalysed by purine-nucleoside phosphorylase: 101639487, PNP.
* Nicotinamide-beta-riboside => Nicotinamide D-ribonucleotide. ATP + Nicotinamide-beta-riboside <=> ADP + Nicotinamide D-ribonucleotide (R02324, EC 2.7.1.22). Catalysed by nicotinamide/nicotinate riboside kinase: NMRK1, NMRK2.

The pathway described above: Nicotinate and nicotinamide metabolism - Echinops telfairi (small Madagascar hedgehog)
KEGG pathway etf00760
Class: Metabolism > Metabolism of cofactors and vitamins

Modules complete in this genome
* NAD biosynthesis, tryptophan => quinolinate => NAD (M00912)
